Coenzyme metabolism > phylloquinone biosynthesis > 1,4-dihydroxy-2-naphtoate-phytyltransferase (MenA/ABC4)
Ananas comosus, MapMan bin assignment (PLAZA 5.0)

Identifier: 7.14.7
Parent bin: Coenzyme metabolism > phylloquinone biosynthesis

Genes assigned to this bin (1):
- Aco004066
